Malonyl-CoA biosynthesis in Hathewaya proteolytica DSM 3090

Class: Lipid metabolism. Proteins placed by automatic annotation (unreviewed entries).

Sub-pathway: malonyl-CoA from acetyl-CoA
Step 1 of 1: acetyl-CoA carboxytransferase (EC 2.1.3.15). Genes: accA (SAMN02745248_00913, A0A1M6M279)
  N(6)-carboxybiotinyl-L-lysyl-[protein] + acetyl-CoA = N(6)-biotinyl-L-lysyl-[protein] + malonyl-CoA [RHEA:54728]
Step 1 of 1: acetyl-CoA carboxytransferase (EC 2.1.3.15); biotin carboxylase (EC 6.3.4.14). Genes: accD (SAMN02745248_00914, A0A1M6M2B7)
  N(6)-carboxybiotinyl-L-lysyl-[protein] + acetyl-CoA = N(6)-biotinyl-L-lysyl-[protein] + malonyl-CoA [RHEA:54728]
  N(6)-biotinyl-L-lysyl-[protein] + hydrogencarbonate + ATP = N(6)-carboxybiotinyl-L-lysyl-[protein] + ADP + phosphate + H(+) [RHEA:13501]
